MapMan bin: RNA processing > RNA modification > mRNA methylation > N6-methyladenosine methylation reading
Species: Lonicera japonica
Database: MapMan bin assignment (PLAZA 5.0)
Identifier: 16.5.8.2
Parent bin: RNA processing > RNA modification > mRNA methylation
Child terms with annotated genes: RNA processing > RNA modification > mRNA methylation > N6-methyladenosine methylation reading > methylation reader (ECT) (11)

RNA processing > RNA modification > mRNA methylation > N6-methyladenosine methylation reading > methylation reader (ECT) (11):
- Lj3C838G11
- Lj5A266T85
- Lj5C797G5
- Lj6C698G16
- Lj9A7G35
- Lj9C731T3
- Lj9C731T4
- Lj9C735G12
- Lj9P734T6
- Lj9P735G46
- Lju50C28G3
